L-methionine biosynthesis via de novo pathway in Nitratiruptor tergarcus DSM 16512

Class: Amino-acid biosynthesis. Proteins placed by automatic annotation (unreviewed entries).

Sub-pathway: L-homoserine from L-aspartate
Step 1 of 3: aspartate kinase (EC 2.7.2.4). Genes: SAMN05660197_1210 (A0A1W1WUJ0)
  L-aspartate + ATP = 4-phospho-L-aspartate + ADP [RHEA:23776]
Step 2 of 3: aspartate-semialdehyde dehydrogenase (EC 1.2.1.11). Genes: asd (SAMN05660197_0933, A0A1W1WS32)
  L-aspartate 4-semialdehyde + phosphate + NADP(+) = 4-phospho-L-aspartate + NADPH + H(+) [RHEA:24284]
Step 3 of 3: homoserine dehydrogenase (EC 1.1.1.3). Genes: SAMN05660197_0110 (A0A1W1WPY2)
  L-homoserine + NADP(+) = L-aspartate 4-semialdehyde + NADPH + H(+) [RHEA:15761]

Sub-pathway: L-methionine from L-homocysteine (MetE route)
Step 1 of 1: 5-methyltetrahydropteroyltriglutamate--homocysteine S-methyltransferase (EC 2.1.1.14). Genes: metE (SAMN05660197_1550, A0A1W1WTT5)
  5-methyltetrahydropteroyltri-L-glutamate + L-homocysteine = tetrahydropteroyltri-L-glutamate + L-methionine [RHEA:21196]

Sub-pathway: L-methionine from L-homocysteine (MetH route)
Step 1 of 1: methionine synthase (EC 2.1.1.13). Genes: SAMN05660197_1033 (A0A1W1WSF4)
  (6S)-5-methyl-5,6,7,8-tetrahydrofolate + L-homocysteine = (6S)-5,6,7,8-tetrahydrofolate + L-methionine [RHEA:11172]

Sub-pathway: O-acetyl-L-homoserine from L-homoserine
Step 1 of 1: homoserine O-acetyltransferase (EC 2.3.1.31). Genes: metXA (SAMN05660197_1812, A0A1W1WUR8)
  L-homoserine + acetyl-CoA = O-acetyl-L-homoserine + CoA [RHEA:13701]
